Pyridoxine 5'-phosphate biosynthesis in Cavia porcellus

Class: Cofactor biosynthesis. Proteins placed by automatic annotation (unreviewed entries).

Sub-pathway: pyridoxine 5'-phosphate from D-erythrose 4-phosphate
Step 3 of 5: phosphoserine transaminase (EC 2.6.1.52). Genes: Psat1 (A0A286XN71)
  O-phospho-L-serine + 2-oxoglutarate = 3-phosphooxypyruvate + L-glutamate [RHEA:14329]
